A KEGG organism pathway
Organism: Phyllobacterium sp. 628 (Prokaryotes > Bacteria > Alphaproteobacteria > Phyllobacterium)
Derived from the reference map by orthology, which does not show that the pathway is active here.

[Reaction sequence 1]
Step 1: Pyruvate + Thiamin diphosphate => 2-(alpha-Hydroxyethyl)thiamine diphosphate. Pyruvate + Thiamin diphosphate <=> 2-(alpha-Hydroxyethyl)thiamine diphosphate + CO2 (R00014, EC 1.2.4.1). Catalysed by pyruvate dehydrogenase E1 component subunit alpha: pdhA (HB779_13600); pyruvate dehydrogenase E1 component subunit beta: HB779_13605.
Step 2: 2-(alpha-Hydroxyethyl)thiamine diphosphate + Enzyme N6-(lipoyl)lysine <=> [Dihydrolipoyllysine-residue acetyltransferase] S-acetyldihydrolipoyllysine + Thiamin diphosphate (R03270, EC 1.2.4.1). Catalysed by pyruvate dehydrogenase E1 component subunit alpha: pdhA; pyruvate dehydrogenase E1 component subunit beta: HB779_13605.
Step 3: [Dihydrolipoyllysine-residue acetyltransferase] S-acetyldihydrolipoyllysine => Acetyl-CoA + Enzyme N6-(dihydrolipoyl)lysine. Acetyl-CoA + Enzyme N6-(dihydrolipoyl)lysine <=> CoA + [Dihydrolipoyllysine-residue acetyltransferase] S-acetyldihydrolipoyllysine (R02569, EC 2.3.1.12). Catalysed by pyruvate dehydrogenase E2 component (dihydrolipoyllysine-residue acetyltransferase): HB779_13610.
- Alternative to steps 1-3: Pyruvate => Acetyl-CoA. Pyruvate + CoA + NAD+ <=> Acetyl-CoA + CO2 + NADH + H+ (R00209, EC 1.2.1.104). Catalysed by pyruvate dehydrogenase E1 component subunit alpha: pdhA; pyruvate dehydrogenase E1 component subunit beta: HB779_13605; dihydrolipoyl dehydrogenase: HB779_03920, lpdA (HB779_13620), lpdA (HB779_15040); pyruvate dehydrogenase E2 component (dihydrolipoyllysine-residue acetyltransferase): HB779_13610.
Step 4: Enzyme N6-(dihydrolipoyl)lysine <=> Enzyme N6-(lipoyl)lysine. Enzyme N6-(dihydrolipoyl)lysine + NAD+ <=> Enzyme N6-(lipoyl)lysine + NADH + H+ (R07618, EC 1.8.1.4). Catalysed by dihydrolipoyl dehydrogenase: HB779_03920, lpdA.

[Reaction sequence 2]
Step 1: Octanoyl-[acp] => [Lipoyl-carrier protein E2]-N6-octanoyl-L-lysine. Octanoyl-[acp] + Lipoyl-carrier protein E2 <=> [Lipoyl-carrier protein E2]-N6-octanoyl-L-lysine + Acyl-carrier protein (R12427, EC 2.3.1.181). Catalysed by lipoyl(octanoyl) transferase: lipB (HB779_15015).
Step 2: [Lipoyl-carrier protein E2]-N6-octanoyl-L-lysine => Enzyme N6-(dihydrolipoyl)lysine. [Lipoyl-carrier protein E2]-N6-octanoyl-L-lysine + [Fe-S] cluster scaffold protein carrying a [4Fe-4S]2+ cluster + 2 S-Adenosyl-L-methionine + 2 Reduced [2Fe-2S] ferredoxin + 8 H+ <=> Enzyme N6-(dihydrolipoyl)lysine + [Fe-S] cluster scaffold protein + 2 Hydrogen sulfide + 4 Fe2+ + 2 L-Methionine + 2 5'-Deoxyadenosine + 2 Oxidized [2Fe-2S] ferredoxin (R12423, EC 2.8.1.8). Catalysed by lipoyl synthase: lipA (HB779_13635).
Step 3: From the substrate of step 1: Octanoyl-[acp] => [Glycine cleavage system H]-N6-octanoyl-L-lysine. Octanoyl-[acp] + Glycine cleavage system H <=> [Glycine cleavage system H]-N6-octanoyl-L-lysine + Acyl-carrier protein (R12428, EC 2.3.1.181). Catalysed by lipoyl(octanoyl) transferase: lipB.
Step 4: [Glycine cleavage system H]-N6-octanoyl-L-lysine => Dihydrolipoylprotein. [Glycine cleavage system H]-N6-octanoyl-L-lysine + [Fe-S] cluster scaffold protein carrying a [4Fe-4S]2+ cluster + 2 S-Adenosyl-L-methionine + 2 Reduced [2Fe-2S] ferredoxin + 8 H+ <=> Dihydrolipoylprotein + [Fe-S] cluster scaffold protein + 2 Hydrogen sulfide + 4 Fe2+ + 2 L-Methionine + 2 5'-Deoxyadenosine + 2 Oxidized [2Fe-2S] ferredoxin (R12424, EC 2.8.1.8). Catalysed by lipoyl synthase: lipA.

[Reaction sequence 3]
Step 1: Glycine + Lipoylprotein <=> [Protein]-S8-aminomethyldihydrolipoyllysine + CO2 (R03425, EC 1.4.4.2). Catalysed by glycine cleavage system P protein (glycine dehydrogenase): gcvP (HB779_22565).
Step 2: [Protein]-S8-aminomethyldihydrolipoyllysine + Tetrahydrofolate <=> Dihydrolipoylprotein + 5,10-Methylenetetrahydrofolate + Ammonia (R04125, EC 2.1.2.10). Catalysed by glycine cleavage system T protein (aminomethyltransferase): gcvT (HB779_22575).
Step 3: Dihydrolipoylprotein <=> Lipoylprotein. Dihydrolipoylprotein + NAD+ <=> Lipoylprotein + NADH + H+ (R03815, EC 1.8.1.4). Catalysed by dihydrolipoyl dehydrogenase: HB779_03920, lpdA.
Step 4: From the substrate of step 2: Glycine + Tetrahydrofolate => Ammonia + 5,10-Methylenetetrahydrofolate. Glycine + Tetrahydrofolate + NAD+ <=> 5,10-Methylenetetrahydrofolate + Ammonia + CO2 + NADH + H+ (R01221, EC 1.4.1.27). Catalysed by glycine cleavage system P protein (glycine dehydrogenase): gcvP; dihydrolipoyl dehydrogenase: HB779_03920, lpdA; glycine cleavage system T protein (aminomethyltransferase): gcvT; glycine cleavage system H protein: gcvH (HB779_22570).

[Further reactions]
- Links Enzyme N6-(dihydrolipoyl)lysine + 2-Methylpropanoyl-CoA and [Dihydrolipoyllysine-residue (2-methylpropanoyl)transferase] S-(2-methylpropanoyl)dihydrolipoyllysine. 2-Methylpropanoyl-CoA + Enzyme N6-(dihydrolipoyl)lysine <=> CoA + [Dihydrolipoyllysine-residue (2-methylpropanoyl)transferase] S-(2-methylpropanoyl)dihydrolipoyllysine (R02662, EC 2.3.1.168). Catalysed by 2-oxoisovalerate dehydrogenase E2 component (dihydrolipoyl transacylase): HB779_15045.
- Links Enzyme N6-(dihydrolipoyl)lysine + (S)-2-Methylbutanoyl-CoA and [Dihydrolipoyllysine-residue (2-methylpropanoyl)transferase] S-(2-methylbutanoyl)dihydrolipoyllysine. (S)-2-Methylbutanoyl-CoA + Enzyme N6-(dihydrolipoyl)lysine <=> CoA + [Dihydrolipoyllysine-residue (2-methylpropanoyl)transferase] S-(2-methylbutanoyl)dihydrolipoyllysine (R03174, EC 2.3.1.168). Catalysed by 2-oxoisovalerate dehydrogenase E2 component (dihydrolipoyl transacylase): HB779_15045.
- Links Enzyme N6-(dihydrolipoyl)lysine + 3-Methylbutanoyl-CoA and [Dihydrolipoyllysine-residue (2-methylpropanoyl)transferase] S-(3-methylbutanoyl)dihydrolipoyllysine. 3-Methylbutanoyl-CoA + Enzyme N6-(dihydrolipoyl)lysine <=> CoA + [Dihydrolipoyllysine-residue (2-methylpropanoyl)transferase] S-(3-methylbutanoyl)dihydrolipoyllysine (R04097, EC 2.3.1.168). Catalysed by 2-oxoisovalerate dehydrogenase E2 component (dihydrolipoyl transacylase): HB779_15045.
- 2-Oxoglutarate + Thiamin diphosphate => 3-Carboxy-1-hydroxypropyl-ThPP. 2-Oxoglutarate + Thiamin diphosphate <=> 3-Carboxy-1-hydroxypropyl-ThPP + CO2 (R00621, EC 1.2.4.2). Catalysed by 2-oxoglutarate dehydrogenase E1 component: HB779_03945.
- 3-Carboxy-1-hydroxypropyl-ThPP + Enzyme N6-(lipoyl)lysine <=> [Dihydrolipoyllysine-residue succinyltransferase] S-succinyldihydrolipoyllysine + Thiamin diphosphate (R03316, EC 1.2.4.2). Catalysed by 2-oxoglutarate dehydrogenase E1 component: HB779_03945.
- Links Thiamin diphosphate + 3-Methyl-2-oxobutanoic acid and 2-Methyl-1-hydroxypropyl-ThPP. 3-Methyl-2-oxobutanoic acid + Thiamin diphosphate <=> 2-Methyl-1-hydroxypropyl-ThPP + CO2 (R07599, EC 1.2.4.4). Catalysed by 2-oxoisovalerate dehydrogenase E1 component subunit alpha: HB779_15055; 2-oxoisovalerate dehydrogenase E1 component subunit beta: HB779_15050.
- Links 2-Methyl-1-hydroxypropyl-ThPP + Enzyme N6-(lipoyl)lysine and Thiamin diphosphate + [Dihydrolipoyllysine-residue (2-methylpropanoyl)transferase] S-(2-methylpropanoyl)dihydrolipoyllysine. 2-Methyl-1-hydroxypropyl-ThPP + Enzyme N6-(lipoyl)lysine <=> [Dihydrolipoyllysine-residue (2-methylpropanoyl)transferase] S-(2-methylpropanoyl)dihydrolipoyllysine + Thiamin diphosphate (R07600, EC 1.2.4.4). Catalysed by 2-oxoisovalerate dehydrogenase E1 component subunit alpha: HB779_15055; 2-oxoisovalerate dehydrogenase E1 component subunit beta: HB779_15050.
- Links Thiamin diphosphate + 4-Methyl-2-oxopentanoate and 3-Methyl-1-hydroxybutyl-ThPP. 4-Methyl-2-oxopentanoate + Thiamin diphosphate <=> 3-Methyl-1-hydroxybutyl-ThPP + CO2 (R07601, EC 1.2.4.4). Catalysed by 2-oxoisovalerate dehydrogenase E1 component subunit alpha: HB779_15055; 2-oxoisovalerate dehydrogenase E1 component subunit beta: HB779_15050.
- Links 3-Methyl-1-hydroxybutyl-ThPP + Enzyme N6-(lipoyl)lysine and Thiamin diphosphate + [Dihydrolipoyllysine-residue (2-methylpropanoyl)transferase] S-(3-methylbutanoyl)dihydrolipoyllysine. 3-Methyl-1-hydroxybutyl-ThPP + Enzyme N6-(lipoyl)lysine <=> [Dihydrolipoyllysine-residue (2-methylpropanoyl)transferase] S-(3-methylbutanoyl)dihydrolipoyllysine + Thiamin diphosphate (R07602, EC 1.2.4.4). Catalysed by 2-oxoisovalerate dehydrogenase E1 component subunit alpha: HB779_15055; 2-oxoisovalerate dehydrogenase E1 component subunit beta: HB779_15050.
- Links Thiamin diphosphate + (S)-3-Methyl-2-oxopentanoic acid and 2-Methyl-1-hydroxybutyl-ThPP. (S)-3-Methyl-2-oxopentanoic acid + Thiamin diphosphate <=> 2-Methyl-1-hydroxybutyl-ThPP + CO2 (R07603, EC 1.2.4.4). Catalysed by 2-oxoisovalerate dehydrogenase E1 component subunit alpha: HB779_15055; 2-oxoisovalerate dehydrogenase E1 component subunit beta: HB779_15050.
- Links 2-Methyl-1-hydroxybutyl-ThPP + Enzyme N6-(lipoyl)lysine and Thiamin diphosphate + [Dihydrolipoyllysine-residue (2-methylpropanoyl)transferase] S-(2-methylbutanoyl)dihydrolipoyllysine. 2-Methyl-1-hydroxybutyl-ThPP + Enzyme N6-(lipoyl)lysine <=> [Dihydrolipoyllysine-residue (2-methylpropanoyl)transferase] S-(2-methylbutanoyl)dihydrolipoyllysine + Thiamin diphosphate (R07604, EC 1.2.4.4). Catalysed by 2-oxoisovalerate dehydrogenase E1 component subunit alpha: HB779_15055; 2-oxoisovalerate dehydrogenase E1 component subunit beta: HB779_15050.
- [Dihydrolipoyllysine-residue succinyltransferase] S-glutaryldihydrolipoyllysine => Enzyme N6-(dihydrolipoyl)lysine + Glutaryl-CoA. Glutaryl-CoA + Enzyme N6-(dihydrolipoyl)lysine <=> CoA + [Dihydrolipoyllysine-residue succinyltransferase] S-glutaryldihydrolipoyllysine (R02571, EC 2.3.1.61). Catalysed by 2-oxoglutarate dehydrogenase E2 component (dihydrolipoamide succinyltransferase): odhB (HB779_03940).
- [Dihydrolipoyllysine-residue succinyltransferase] S-succinyldihydrolipoyllysine => Succinyl-CoA + Enzyme N6-(dihydrolipoyl)lysine. Succinyl-CoA + Enzyme N6-(dihydrolipoyl)lysine <=> CoA + [Dihydrolipoyllysine-residue succinyltransferase] S-succinyldihydrolipoyllysine (R02570, EC 2.3.1.61). Catalysed by 2-oxoglutarate dehydrogenase E2 component (dihydrolipoamide succinyltransferase): odhB.

Name of this pathway: Lipoic acid metabolism - Phyllobacterium sp. 628
KEGG pathway phyl00785
Class: Metabolism > Metabolism of cofactors and vitamins

[Modules complete in this genome]
- Glycine cleavage system (M00621)
- Pyruvate oxidation, pyruvate => acetyl-CoA (M00307)
- Lipoic acid biosynthesis, plants and bacteria, octanoyl-ACP => dihydrolipoyl-E2/H (M00881)
